# Histidine metabolism - Paracoccus methylovorus
KEGG pathway pmeh00340
Organism: Paracoccus methylovorus (Prokaryotes > Bacteria > Alphaproteobacteria > Paracoccus)
Genes are placed on KEGG's reference pathway by orthology. The organism may not use every step.
Class: Metabolism > Amino acid metabolism

Histidine biosynthesis, PRPP => histidine (module M00026, complete in this genome):
1) 5-Phospho-alpha-D-ribose 1-diphosphate <=> 1-(5-Phospho-D-ribosyl)-ATP. 1-(5-Phospho-D-ribosyl)-ATP + Diphosphate <=> ATP + 5-Phospho-alpha-D-ribose 1-diphosphate (R01071, EC 2.4.2.17). Catalysed by ATP phosphoribosyltransferase: JWJ88_03810; ATP phosphoribosyltransferase regulatory subunit: JWJ88_03805.
2) 1-(5-Phospho-D-ribosyl)-ATP => Phosphoribosyl-AMP. 1-(5-Phospho-D-ribosyl)-ATP + H2O <=> Phosphoribosyl-AMP + Diphosphate (R04035, EC 3.6.1.31). Catalysed by phosphoribosyl-ATP pyrophosphohydrolase: JWJ88_03985.
3) Phosphoribosyl-AMP => 5-(5-Phospho-D-ribosylaminoformimino)-1-(5-phosphoribosyl)-imidazole-4-carboxamide. Phosphoribosyl-AMP + H2O <=> 5-(5-Phospho-D-ribosylaminoformimino)-1-(5-phosphoribosyl)-imidazole-4-carboxamide (R04037, EC 3.5.4.19). Catalysed by phosphoribosyl-AMP cyclohydrolase: hisI (JWJ88_04930).
4) 5-(5-Phospho-D-ribosylaminoformimino)-1-(5-phosphoribosyl)-imidazole-4-carboxamide <=> N-(5'-Phospho-D-1'-ribulosylformimino)-5-amino-1-(5''-phospho-D-ribosyl)-4-imidazolecarboxamide (R04640, EC 5.3.1.16). Catalysed by phosphoribosylformimino-5-aminoimidazole carboxamide ribotide isomerase: hisA (JWJ88_03995).
5) N-(5'-Phospho-D-1'-ribulosylformimino)-5-amino-1-(5''-phospho-D-ribosyl)-4-imidazolecarboxamide => D-erythro-1-(Imidazol-4-yl)glycerol 3-phosphate. N-(5'-Phospho-D-1'-ribulosylformimino)-5-amino-1-(5''-phospho-D-ribosyl)-4-imidazolecarboxamide + L-Glutamine <=> D-erythro-1-(Imidazol-4-yl)glycerol 3-phosphate + 1-(5'-Phosphoribosyl)-5-amino-4-imidazolecarboxamide + L-Glutamate (R04558, EC 4.3.2.10). Catalysed by imidazole glycerol-phosphate synthase subunit HisF: hisF (JWJ88_03990); imidazole glycerol-phosphate synthase subunit HisH: hisH (JWJ88_04005).
6) D-erythro-1-(Imidazol-4-yl)glycerol 3-phosphate => 3-(Imidazol-4-yl)-2-oxopropyl phosphate. D-erythro-1-(Imidazol-4-yl)glycerol 3-phosphate <=> 3-(Imidazol-4-yl)-2-oxopropyl phosphate + H2O (R03457, EC 4.2.1.19). Catalysed by imidazoleglycerol-phosphate dehydratase: hisB (JWJ88_04010).
7) 3-(Imidazol-4-yl)-2-oxopropyl phosphate <=> L-Histidinol phosphate. L-Histidinol phosphate + 2-Oxoglutarate <=> 3-(Imidazol-4-yl)-2-oxopropyl phosphate + L-Glutamate (R03243, EC 2.6.1.9). Catalysed by histidinol-phosphate aminotransferase: JWJ88_12370, JWJ88_02405, JWJ88_05310.
8) L-Histidinol phosphate => L-Histidinol. L-Histidinol phosphate + H2O <=> L-Histidinol + Orthophosphate (R03013, EC 3.1.3.15). Catalysed by histidinol-phosphatase: hisN (JWJ88_11615).
9) L-Histidinol => L-Histidinal. L-Histidinol + NAD+ <=> L-Histidinal + NADH + H+ (R03012, EC 1.1.1.23). Catalysed by histidinol dehydrogenase: hisD (JWJ88_03625).
10) L-Histidinal => L-Histidine. L-Histidinal + H2O + NAD+ <=> L-Histidine + NADH + H+ (R01163, EC 1.1.1.23). Catalysed by histidinol dehydrogenase: hisD.

Histidine degradation, histidine => N-formiminoglutamate => glutamate (module M00045, complete in this genome):
1) L-Histidine => Urocanate. L-Histidine <=> Urocanate + Ammonia (R01168, EC 4.3.1.3). Catalysed by histidine ammonia-lyase: hutH (JWJ88_02600).
2) Urocanate => 4-Imidazolone-5-propanoate. 4-Imidazolone-5-propanoate <=> Urocanate + H2O (R02914, EC 4.2.1.49). Catalysed by urocanate hydratase: JWJ88_02620.
3) 4-Imidazolone-5-propanoate => N-Formimino-L-glutamate. 4-Imidazolone-5-propanoate + H2O <=> N-Formimino-L-glutamate (R02288, EC 3.5.2.7). Catalysed by imidazolonepropionase: JWJ88_02595.
4) N-Formimino-L-glutamate => N-Formyl-L-glutamate. N-Formimino-L-glutamate + H2O <=> N-Formyl-L-glutamate + Ammonia (R02286, EC 3.5.3.13). Catalysed by formimidoylglutamate deiminase: JWJ88_02590.
5) N-Formyl-L-glutamate => L-Glutamate. N-Formyl-L-glutamate + H2O <=> Formate + L-Glutamate (R00525, EC 3.5.1.68). Catalysed by N-formylglutamate deformylase: hutG (JWJ88_02605).

Further reactions:
Imidazole-4-acetaldehyde => Imidazole-4-acetate. Imidazole-4-acetaldehyde + NAD+ + H2O <=> Imidazole-4-acetate + NADH + H+ (R04065, EC 1.2.1.3). Catalysed by aldehyde dehydrogenase (NAD+): JWJ88_20735, JWJ88_21605, JWJ88_00275, JWJ88_06165.

Modules complete in this genome:
Histidine biosynthesis, PRPP => histidine (M00026)
Histidine degradation, histidine => N-formiminoglutamate => glutamate (M00045)
